Pathway: Taurine and hypotaurine metabolism - Reichenbachiella agarivorans
KEGG pathway rek00430
Organism: Reichenbachiella agarivorans (Prokaryotes > Bacteria > Bacteroidota > Reichenbachiella)
The steps and any description are KEGG's general ones. This genome's genes are matched to them by orthology.
Class: Metabolism > Metabolism of other amino acids

[Phosphate acetyltransferase-acetate kinase pathway, acetyl-CoA => acetate (module M00579, complete in this genome)]
1. Acetyl-CoA <=> Acetyl phosphate. Acetyl-CoA + Orthophosphate <=> CoA + Acetyl phosphate (R00230, EC 2.3.1.8). Catalysed by phosphate acetyltransferase: pta (N6H18_00590).
2. Acetyl phosphate <=> Acetate. ATP + Acetate <=> ADP + Acetyl phosphate (R00315, EC 2.7.2.1). Catalysed by acetate kinase: N6H18_00595.

[Further reactions]
Taurine => 5-L-Glutamyl-taurine. (5-L-Glutamyl)-peptide + Taurine <=> Peptide + 5-L-Glutamyl-taurine (R01687, EC 2.3.2.2). Catalysed by gamma-glutamyltranspeptidase / glutathione hydrolase: ggt (N6H18_09565).
L-Alanine <=> Pyruvate. L-Alanine + NAD+ + H2O <=> Pyruvate + Ammonia + NADH + H+ (R00396, EC 1.4.1.1). Catalysed by alanine dehydrogenase: N6H18_01170, ald (N6H18_10915).

[Modules complete in this genome]
Phosphate acetyltransferase-acetate kinase pathway, acetyl-CoA => acetate (M00579)
